Organism: Marchantia polymorpha
Source: MapMan bin assignment (MapMan store resource 538)

Phosphofructokinase activities (3):
mapoly0105s0043, mapoly0031s0093, mapoly0068s0100

Fructose-bisphosphate aldolase (1):
mapoly0031s0128

Triose-phosphate isomerase (1):
mapoly0042s0045

Glyceraldehyde 3-phosphate dehydrogenase activities (2):
mapoly0004s0248 mapoly0206s0011

Phosphoglycerate mutase (1):
mapoly0013s0076

Enolase (1):
mapoly0074s0051

Pyruvate kinase (2):
mapoly0023s0129, mapoly0120s0045

MapMan bin: Cellular respiration > glycolysis > cytosolic glycolysis
Identifier: 2.1.1
Parent bin: Cellular respiration > glycolysis
Child terms with annotated genes: Cellular respiration > glycolysis > cytosolic glycolysis > phosphofructokinase activities (3); Cellular respiration > glycolysis > cytosolic glycolysis > fructose-bisphosphate aldolase (FBA) (1); Cellular respiration > glycolysis > cytosolic glycolysis > triose-phosphate isomerase (1); Cellular respiration > glycolysis > cytosolic glycolysis > glyceraldehyde 3-phosphate dehydrogenase activities (2); Cellular respiration > glycolysis > cytosolic glycolysis > phosphoglycerate mutase (1); Cellular respiration > glycolysis > cytosolic glycolysis > enolase (1); Cellular respiration > glycolysis > cytosolic glycolysis > pyruvate kinase (2)
